Organism: Streptomyces aidingensis. Proteins placed by automatic annotation (unreviewed entries).

Sub-pathway: 2-amino-4-hydroxy-6-hydroxymethyl-7,8-dihydropteridine diphosphate from 7,8-dihydroneopterin triphosphate
Step 3 of 4: dihydroneopterin aldolase (EC 4.1.2.25). Genes: SAMN05421773_112168 (A0A1I1RF45)
  7,8-dihydroneopterin = 6-hydroxymethyl-7,8-dihydropterin + glycolaldehyde [RHEA:10540]
Step 4 of 4: 2-amino-4-hydroxy-6-hydroxymethyldihydropteridine diphosphokinase (EC 2.7.6.3). Genes: SAMN05421773_112167 (A0A1I1RBS3)
  6-hydroxymethyl-7,8-dihydropterin + ATP = (7,8-dihydropterin-6-yl)methyl diphosphate + AMP + H(+) [RHEA:11412]

Sub-pathway: 7,8-dihydrofolate from 2-amino-4-hydroxy-6-hydroxymethyl-7,8-dihydropteridine diphosphate and 4-aminobenzoate
Step 1 of 2: dihydropteroate synthase (EC 2.5.1.15). Genes: SAMN05421773_112169 (A0A1I1R446)
  (7,8-dihydropterin-6-yl)methyl diphosphate + 4-aminobenzoate = 7,8-dihydropteroate + diphosphate [RHEA:19949]

Not placed at a step:
Other members. Genes: SAMN05421773_101469 (A0A1I1EU46)

Pathway: tetrahydrofolate biosynthesis (cofactor biosynthesis) in Streptomyces aidingensis.
